Terpenoid backbone biosynthesis - Brochothrix campestris
KEGG pathway bcam00900
Organism: Brochothrix campestris (Prokaryotes > Bacteria > Bacilli > Brochothrix)
Derived from the reference map by orthology, which does not show that the pathway is active here.
Only part of this genome's gene assignments is listed here.
Class: Metabolism > Metabolism of terpenoids and polyketides

Terpenoids, also known as isoprenoids, are a large class of natural products consisting of isoprene (C5) units. There are two biosynthetic pathways, the mevalonate pathway and the non-mevalonate pathway or the MEP/DOXP pathway, for the terpenoid building blocks: isopentenyl diphosphate (IPP) and dimethylallyl diphosphate (DMAPP). The action of prenyltransferases then generates higher-order building blocks: geranyl diphosphate (GPP), farsenyl diphosphate (FPP), and geranylgeranyl diphosphate (GGPP), which are the precursors of monoterpenoids (C10), sesquiterpenoids (C15), and diterpenoids (C20), respectively. Condensation of these building blocks gives rise to the precursors of sterols (C30) and carotenoids (C40). The MEP/DOXP pathway is absent in higher animals and fungi, but in green plants the MEP/DOXP and mevalonate pathways co-exist in separate cellular compartments. The MEP/DOXP pathway, operating in the plastids, is responsible for the formation of essential oil monoterpenes and linalyl acetate, some sesquiterpenes, diterpenes, and carotenoids and phytol. The mevalonate pathway, operating in the cytosol, gives rise to triterpenes, sterols, and most sesquiterpenes.

Reactions
- (R)-Mevalonate => (R)-5-Phosphomevalonate. ATP + (R)-Mevalonate <=> ADP + (R)-5-Phosphomevalonate (R02245, EC 2.7.1.36). Catalysed by mevalonate kinase: mvk (ACJYYY_11135).
